MapMan bin: Amino acid metabolism > serine group amino acid biosynthesis
Species: Oryza sativa Japonica Group
Database: MapMan bin assignment (MapMan store resource 541)
Identifier: 4.4
Parent bin: Amino acid metabolism
Child terms with annotated genes: Amino acid metabolism > serine group amino acid biosynthesis > non-photorespiratory serine (6); Amino acid metabolism > serine group amino acid biosynthesis > cysteine (8); Amino acid metabolism > serine group amino acid biosynthesis > glycine (3)

Amino acid metabolism > serine group amino acid biosynthesis > non-photorespiratory serine (6):
LOC4337230, LOC4341713, LOC4345710, LOC4350964, LOC4352281, LOC9270715

Amino acid metabolism > serine group amino acid biosynthesis > cysteine (8):
LOC4339425 LOC4331941 LOC4331528 LOC4352839 LOC4331861 LOC4334101 LOC136351080 LOC4324655

Amino acid metabolism > serine group amino acid biosynthesis > glycine (3):
LOC4338868, LOC4324773, LOC4352058
